Glucosinolate biosynthesis in Branchiostoma floridae
Subsystem of Path2Models BMID000000140258, a genome-scale metabolic model of Branchiostoma floridae. It holds 3 reactions and 1 gene.
The model assigns no subsystems; reactions are grouped by the KEGG pathway of their KEGG reaction, so a group may be only a fragment of its pathway. Arrows are two-way because the pipeline did not curate directions.

1. L-Valine:2-oxoglutarate aminotransferase, EC 2.6.1.42, 2.6.1.6
   3-methyl-2-oxobutanoate + L-glutamate <-> L-valine zwitterion + 2-oxoglutarate  (intracellular)
   Genes: BRAFLDRAFT_82278

2. L-Isoleucine:2-oxoglutarate aminotransferase, EC 2.6.1.42, 2.6.1.67
   2-oxoglutarate + L-isoleucine zwitterion <-> (S)-3-methyl-2-oxovalerate + L-glutamate  (intracellular)
   Genes: BRAFLDRAFT_82278

3. L-Leucine:2-oxoglutarate aminotransferase, EC 2.6.1.42, 2.6.1.6, 2.6.1.67
   4-methyl-2-oxopentanoate + L-glutamate <-> L-leucine zwitterion + 2-oxoglutarate  (intracellular)
   Genes: BRAFLDRAFT_82278